Protein lipoylation via exogenous pathway in Ureibacillus massiliensis 4400831 = CIP 108448 = CCUG 49529

Class: Protein modification. Proteins placed by automatic annotation (unreviewed entries).

Sub-pathway: protein N(6)-(lipoyl)lysine from lipoate
Step 1 of 2: lipoate--protein ligase (EC 6.3.1.20). Genes: CD30_09305 (A0A0A3J1U6)
  L-lysyl-[lipoyl-carrier protein] + (R)-lipoate + ATP = N(6)-[(R)-lipoyl]-L-lysyl-[lipoyl-carrier protein] + AMP + diphosphate + H(+) [RHEA:49288]
